Carbapenem biosynthesis - Thiomicrolovo subterrani
KEGG pathway tsub00332
Organism: Thiomicrolovo subterrani (Prokaryotes > Bacteria > Campylobacterota > Thiomicrolovo)
The steps and any description are KEGG's general ones. This genome's genes are matched to them by orthology.
Only part of this genome's gene assignments is listed here.
Class: Metabolism > Biosynthesis of other secondary metabolites

[Reactions]
* L-Glutamate => L-Glutamyl 5-phosphate. ATP + L-Glutamate <=> ADP + L-Glutamyl 5-phosphate (R00239, EC 2.7.2.11). Catalysed by glutamate 5-kinase: proB (WCX49_00115), proB (WCX49_04025).
